AGORA2 Collinsella stercoris DSM 13279: Cholesterol metabolism
Organism: Collinsella stercoris DSM 13279
3 reactions and 2 genes.

- Dimethylallyl diphosphate + Isopentenyl diphosphate => Geranyl diphosphate + Diphosphate in the cytosol. Dimethylallyltranstransferase (EC 2.5.1.1), encoded by 445975.6.peg.624. Rhea 22411; KEGG R01658; MetaNetX MNXR97512.
- Geranyl diphosphate + Isopentenyl diphosphate => Farnesyl diphosphate + Diphosphate in the cytosol. Geranyltranstransferase (EC 2.5.1.10), encoded by 445975.6.peg.624. Rhea 19364; KEGG R02003; MetaNetX MNXR99634.
- Farnesyl diphosphate + Isopentenyl diphosphate => 2-trans,6-trans,10-trans-geranylgeranyl diphosphate(3-) + Diphosphate in the cytosol. Farnesyltranstransferase (EC 2.5.1.29), encoded by 445975.6.peg.633. MetaNetX MNXR55435.

Genes: 445975.6.peg.624, 445975.6.peg.633